A KEGG organism pathway
Organism: Heyndrickxia coagulans 2-6 (Prokaryotes > Bacteria > Bacilli > Heyndrickxia)
Derived from the reference map by orthology, which does not show that the pathway is active here.

[Reaction sequence 1]
1. L-Aspartate => Iminoaspartate. L-Aspartate + Oxygen <=> Iminoaspartate + Hydrogen peroxide (R00481, EC 1.4.3.16). Catalysed by L-aspartate oxidase: BCO26_0446.
2. Iminoaspartate => Quinolinate. Quinolinate + 2 H2O + Orthophosphate <=> Iminoaspartate + Glycerone phosphate (R04292, EC 2.5.1.72). Catalysed by quinolinate synthase: nadA (BCO26_0444).
3. Quinolinate => Nicotinate D-ribonucleotide. Nicotinate D-ribonucleotide + Diphosphate + CO2 <=> Quinolinate + 5-Phospho-alpha-D-ribose 1-diphosphate (R03348, EC 2.4.2.19). Catalysed by nicotinate-nucleotide pyrophosphorylase (carboxylating): BCO26_0445.
4. Nicotinate D-ribonucleotide <=> Deamino-NAD+. ATP + Nicotinate D-ribonucleotide <=> Diphosphate + Deamino-NAD+ (R03005, EC 2.7.7.18). Catalysed by nicotinate-nucleotide adenylyltransferase: nadD (BCO26_1762).
5. Deamino-NAD+ => NAD+. ATP + Deamino-NAD+ + Ammonia <=> AMP + Diphosphate + NAD+ (R00189, EC 6.3.1.5). Catalysed by NAD+ synthase: nadE (BCO26_2718).

[Further reactions]
  Succinate semialdehyde => Succinate. Succinate semialdehyde + NAD+ + H2O <=> Succinate + NADH + H+ (R00713, EC 1.2.1.16). Catalysed by succinate-semialdehyde dehydrogenase / glutarate-semialdehyde dehydrogenase: BCO26_0241.
  Succinate semialdehyde => Succinate. Succinate semialdehyde + NADP+ + H2O <=> Succinate + NADPH + H+ (R00714, EC 1.2.1.16, 1.2.1.79). Catalysed by succinate-semialdehyde dehydrogenase / glutarate-semialdehyde dehydrogenase: BCO26_0241.
  Nicotinate D-ribonucleotide <=> Nicotinate. Nicotinate D-ribonucleotide + Diphosphate + ADP + Orthophosphate <=> Nicotinate + 5-Phospho-alpha-D-ribose 1-diphosphate + ATP + H2O + H+ (R01724, EC 6.3.4.21). Catalysed by nicotinate phosphoribosyltransferase: BCO26_2719.
  Nicotinate D-ribonucleoside <=> Nicotinate. Nicotinate D-ribonucleoside + Orthophosphate <=> Nicotinate + alpha-D-Ribose 1-phosphate + H+ (R02295, EC 2.4.2.1). Catalysed by purine-nucleoside phosphorylase: deoD (BCO26_2600).
  Nicotinamide D-ribonucleotide <=> NAD+. ATP + Nicotinamide D-ribonucleotide <=> Diphosphate + NAD+ (R00137, EC 2.7.7.18). Catalysed by nicotinate-nucleotide adenylyltransferase: nadD.
  NAD+ => NADP+. ATP + NAD+ <=> ADP + NADP+ (R00104, EC 2.7.1.23). Catalysed by NAD+ kinase: BCO26_0843.
  NAD+ => Nicotinamide. NAD+ + Histone N6-acetyl-L-lysine + H2O <=> Nicotinamide + Histone-L-lysine + O-Acetyl-ADP-ribose + H+ (R10633, EC 2.3.1.286). Catalysed by NAD-dependent protein deacetylase/lipoamidase: BCO26_0186.
  NAD+ => Nicotinamide. NAD+ + Protein N6-acetyl-L-lysine + H2O <=> Nicotinamide + Protein lysine + O-Acetyl-ADP-ribose + H+ (R10634, EC 2.3.1.286). Catalysed by NAD-dependent protein deacetylase/lipoamidase: BCO26_0186.
  Nicotinamide-beta-riboside <=> Nicotinamide. Nicotinamide-beta-riboside + Orthophosphate <=> Nicotinamide + alpha-D-Ribose 1-phosphate (R02294, EC 2.4.2.1). Catalysed by purine-nucleoside phosphorylase: deoD.

The pathway described above: Nicotinate and nicotinamide metabolism - Heyndrickxia coagulans 2-6
KEGG pathway bck00760
Class: Metabolism > Metabolism of cofactors and vitamins

[Modules complete in this genome]
  NAD biosynthesis, aspartate => quinolinate => NAD (M00115)
